IMP biosynthesis via de novo pathway in Granulibacter bethesdensis CGDNIH1

Class: Purine metabolism. Proteins placed by automatic annotation (unreviewed entries).

Sub-pathway: IMP from 5-formamido-1-(5-phospho-D-ribosyl)imidazole-4-carboxamide
Step 1 of 1: IMP cyclohydrolase (EC 3.5.4.10); phosphoribosylaminoimidazolecarboxamide formyltransferase (EC 2.1.2.3). Genes: purH (GbCGDNIH1_1647, Q0BRK7)
  IMP + H2O = 5-formamido-1-(5-phospho-D-ribosyl)imidazole-4-carboxamide [RHEA:18445]
  (6R)-10-formyltetrahydrofolate + 5-amino-1-(5-phospho-beta-D-ribosyl)imidazole-4-carboxamide = 5-formamido-1-(5-phospho-D-ribosyl)imidazole-4-carboxamide + (6S)-5,6,7,8-tetrahydrofolate [RHEA:22192]

Sub-pathway: N(1)-(5-phospho-D-ribosyl)glycinamide from 5-phospho-alpha-D-ribose 1-diphosphate
Step 1 of 2: amidophosphoribosyltransferase (EC 2.4.2.14). Genes: purF (GbCGDNIH1_0470, Q0BUY4)
  5-phospho-beta-D-ribosylamine + L-glutamate + diphosphate = 5-phospho-alpha-D-ribose 1-diphosphate + L-glutamine + H2O [RHEA:14905]
Step 2 of 2: phosphoribosylamine--glycine ligase (EC 6.3.4.13). Genes: purD (GbCGDNIH1_2297, Q0BPQ7)
  5-phospho-beta-D-ribosylamine + glycine + ATP = N(1)-(5-phospho-beta-D-ribosyl)glycinamide + ADP + phosphate + H(+) [RHEA:17453]

Sub-pathway: N(2)-formyl-N(1)-(5-phospho-D-ribosyl)glycinamide from N(1)-(5-phospho-D-ribosyl)glycinamide (10-formyl THF route)
Step 1 of 1: phosphoribosylglycinamide formyltransferase 1 (EC 2.1.2.2). Genes: purN (GbCGDNIH1_2038, Q0BQG6)
  N(1)-(5-phospho-beta-D-ribosyl)glycinamide + (6R)-10-formyltetrahydrofolate = N(2)-formyl-N(1)-(5-phospho-beta-D-ribosyl)glycinamide + (6S)-5,6,7,8-tetrahydrofolate + H(+) [RHEA:15053]

Sub-pathway: 5-amino-1-(5-phospho-D-ribosyl)imidazole from N(2)-formyl-N(1)-(5-phospho-D-ribosyl)glycinamide
Step 1 of 2: phosphoribosylformylglycinamidine synthase (EC 6.3.5.3). Genes: purS (GbCGDNIH1_1667, Q0BRI7)
  N(2)-formyl-N(1)-(5-phospho-beta-D-ribosyl)glycinamide + L-glutamine + ATP + H2O = 2-formamido-N(1)-(5-O-phospho-beta-D-ribosyl)acetamidine + L-glutamate + ADP + phosphate + H(+) [RHEA:17129]
Step 1 of 2: phosphoribosylformylglycinamidine synthase (EC 6.3.5.3); glutaminase (EC 3.5.1.2). Genes: purQ (GbCGDNIH1_1669, Q0BRI5)
  N(2)-formyl-N(1)-(5-phospho-beta-D-ribosyl)glycinamide + L-glutamine + ATP + H2O = 2-formamido-N(1)-(5-O-phospho-beta-D-ribosyl)acetamidine + L-glutamate + ADP + phosphate + H(+) [RHEA:17129]
  L-glutamine + H2O = L-glutamate + NH4(+) [RHEA:15889]
Step 2 of 2: phosphoribosylformylglycinamidine cyclo-ligase (EC 6.3.3.1). Genes: purM (GbCGDNIH1_2037, Q0BQG7)
  2-formamido-N(1)-(5-O-phospho-beta-D-ribosyl)acetamidine + ATP = 5-amino-1-(5-phospho-beta-D-ribosyl)imidazole + ADP + phosphate + H(+) [RHEA:23032]

Sub-pathway: 5-amino-1-(5-phospho-D-ribosyl)imidazole-4-carboxylate from 5-amino-1-(5-phospho-D-ribosyl)imidazole (N5-CAIR route)
Step 1 of 2: 5-(carboxyamino)imidazole ribonucleotide synthase (EC 6.3.4.18). Genes: purK (GbCGDNIH1_1365, Q0BSD9)
  5-amino-1-(5-phospho-beta-D-ribosyl)imidazole + hydrogencarbonate + ATP = 5-carboxyamino-1-(5-phospho-D-ribosyl)imidazole + ADP + phosphate + 2 H(+) [RHEA:19317]
Step 2 of 2: 5-(carboxyamino)imidazole ribonucleotide mutase (EC 5.4.99.18). Genes: purE (GbCGDNIH1_1364, Q0BSE0)
  5-carboxyamino-1-(5-phospho-D-ribosyl)imidazole + H(+) = 5-amino-1-(5-phospho-D-ribosyl)imidazole-4-carboxylate [RHEA:13193]

Sub-pathway: 5-amino-1-(5-phospho-D-ribosyl)imidazole-4-carboxamide from 5-amino-1-(5-phospho-D-ribosyl)imidazole-4-carboxylate
Step 1 of 2: phosphoribosylaminoimidazolesuccinocarboxamide synthase (EC 6.3.2.6). Genes: purC (GbCGDNIH1_1666, Q0BRI8)
  5-amino-1-(5-phospho-D-ribosyl)imidazole-4-carboxylate + L-aspartate + ATP = (2S)-2-[5-amino-1-(5-phospho-beta-D-ribosyl)imidazole-4-carboxamido]succinate + ADP + phosphate + 2 H(+) [RHEA:22628]
Step 2 of 2: adenylosuccinate lyase (EC 4.3.2.2). Genes: GbCGDNIH1_1658 (Q0BRJ6)
  (2S)-2-[5-amino-1-(5-phospho-beta-D-ribosyl)imidazole-4-carboxamido]succinate = 5-amino-1-(5-phospho-beta-D-ribosyl)imidazole-4-carboxamide + fumarate [RHEA:23920]
  N(6)-(1,2-dicarboxyethyl)-AMP = fumarate + AMP [RHEA:16853]
